Pathway: Folate biosynthesis - Mannheimia varigena USDA-ARS-USMARC-1312
KEGG pathway mvg00790
Organism: Mannheimia varigena USDA-ARS-USMARC-1312 (Prokaryotes > Bacteria > other Gammaproteobacteria > Mannheimia)
The steps and any description are KEGG's general ones. This genome's genes are matched to them by orthology.
Class: Metabolism > Metabolism of cofactors and vitamins

Tetrahydrofolate biosynthesis, GTP => THF (module M00126, complete in this genome):
1) GTP => Formamidopyrimidine nucleoside triphosphate. GTP + H2O <=> Formamidopyrimidine nucleoside triphosphate (R00428, EC 3.5.4.16). Catalysed by GTP cyclohydrolase IA: X874_13880.
2) Formamidopyrimidine nucleoside triphosphate => 2,5-Diaminopyrimidine nucleoside triphosphate. Formamidopyrimidine nucleoside triphosphate + H2O <=> 2,5-Diaminopyrimidine nucleoside triphosphate + Formate (R05046, EC 3.5.4.16). Catalysed by GTP cyclohydrolase IA: X874_13880.
3) 2,5-Diaminopyrimidine nucleoside triphosphate <=> 2,5-Diamino-6-(5'-triphosphoryl-3',4'-trihydroxy-2'-oxopentyl)-amino-4-oxopyrimidine (R05048, EC 3.5.4.16). Catalysed by GTP cyclohydrolase IA: X874_13880.
4) 2,5-Diamino-6-(5'-triphosphoryl-3',4'-trihydroxy-2'-oxopentyl)-amino-4-oxopyrimidine => 7,8-Dihydroneopterin 3'-triphosphate. 7,8-Dihydroneopterin 3'-triphosphate + H2O <=> 2,5-Diamino-6-(5'-triphosphoryl-3',4'-trihydroxy-2'-oxopentyl)-amino-4-oxopyrimidine (R04639, EC 3.5.4.16). Catalysed by GTP cyclohydrolase IA: X874_13880.
5) 7,8-Dihydroneopterin 3'-triphosphate => Dihydroneopterin phosphate. 7,8-Dihydroneopterin 3'-triphosphate + H2O <=> Dihydroneopterin phosphate + Diphosphate (R04638, EC 3.6.1.67). Catalysed by dihydroneopterin triphosphate diphosphatase: X874_4860.
6) Dihydroneopterin phosphate => 7,8-Dihydroneopterin. Reaction R04621. No gene is listed for this step.
Alternative to steps 5-6: 7,8-Dihydroneopterin 3'-triphosphate => 7,8-Dihydroneopterin. 7,8-Dihydroneopterin 3'-triphosphate + 3 H2O <=> 7,8-Dihydroneopterin + 3 Orthophosphate (R04620, EC 3.1.3.1). Catalysed by alkaline phosphatase: X874_18500.
7) 7,8-Dihydroneopterin => 6-(Hydroxymethyl)-7,8-dihydropterin. 7,8-Dihydroneopterin <=> Glycolaldehyde + 6-(Hydroxymethyl)-7,8-dihydropterin (R03504, EC 4.1.2.25). Catalysed by 7,8-dihydroneopterin aldolase/epimerase/oxygenase: X874_13800.
8) 6-(Hydroxymethyl)-7,8-dihydropterin => 6-Hydroxymethyl-7,8-dihydropterin diphosphate. ATP + 6-(Hydroxymethyl)-7,8-dihydropterin <=> AMP + 6-Hydroxymethyl-7,8-dihydropterin diphosphate (R03503, EC 2.7.6.3). Catalysed by 2-amino-4-hydroxy-6-hydroxymethyldihydropteridine diphosphokinase: X874_5890.
9) From the product of step 7: 6-(Hydroxymethyl)-7,8-dihydropterin => Dihydropteroate. 6-(Hydroxymethyl)-7,8-dihydropterin + 4-Aminobenzoate <=> Dihydropteroate + H2O (R03066, EC 2.5.1.15). Catalysed by dihydropteroate synthase: X874_17580.
10) From the product of step 8: 6-Hydroxymethyl-7,8-dihydropterin diphosphate => Dihydropteroate. 6-Hydroxymethyl-7,8-dihydropterin diphosphate + 4-Aminobenzoate <=> Diphosphate + Dihydropteroate (R03067, EC 2.5.1.15). Catalysed by dihydropteroate synthase: X874_17580.
11) Dihydropteroate => Dihydrofolate. ATP + Dihydropteroate + L-Glutamate <=> ADP + Orthophosphate + Dihydrofolate (R02237, EC 6.3.2.12, 6.3.2.17). Catalysed by dihydrofolate synthase / folylpolyglutamate synthase: X874_10040.
12) Dihydrofolate <=> Tetrahydrofolate. Tetrahydrofolate + NAD+ <=> Dihydrofolate + NADH + H+ (R00936, EC 1.5.1.3). Catalysed by dihydrofolate reductase: X874_8070. Alternatively: Tetrahydrofolate + NADP+ <=> Dihydrofolate + NADPH + H+ (R00939, EC 1.5.1.3). Catalysed by dihydrofolate reductase: X874_8070.

PreQ1 biosynthesis, GTP => 7-Aminomethyl-7-deazaguanine (module M00988, complete in this genome):
1) GTP => Formamidopyrimidine nucleoside triphosphate. Reaction R00428 (X874_13880), as in step 1 of module M00126.
2) Formamidopyrimidine nucleoside triphosphate => 2,5-Diaminopyrimidine nucleoside triphosphate. Reaction R05046 (X874_13880), as in step 2 of module M00126.
3) 2,5-Diaminopyrimidine nucleoside triphosphate => 2,5-Diamino-6-(5'-triphosphoryl-3',4'-trihydroxy-2'-oxopentyl)-amino-4-oxopyrimidine. Reaction R05048 (X874_13880), as in step 3 of module M00126.
4) 2,5-Diamino-6-(5'-triphosphoryl-3',4'-trihydroxy-2'-oxopentyl)-amino-4-oxopyrimidine => 7,8-Dihydroneopterin 3'-triphosphate. Reaction R04639 (X874_13880), as in step 4 of module M00126.
5) 7,8-Dihydroneopterin 3'-triphosphate => 6-Carboxy-5,6,7,8-tetrahydropterin. 7,8-Dihydroneopterin 3'-triphosphate + H2O <=> 6-Carboxy-5,6,7,8-tetrahydropterin + Acetaldehyde + Triphosphate (R09959, EC 4.1.2.50). Catalysed by 6-pyruvoyltetrahydropterin/6-carboxytetrahydropterin synthase: X874_14610.
6) 6-Carboxy-5,6,7,8-tetrahydropterin => 7-Carboxy-7-carbaguanine. 6-Carboxy-5,6,7,8-tetrahydropterin <=> 7-Carboxy-7-carbaguanine + Ammonia (R10002, EC 4.3.99.3). Catalysed by 7-carboxy-7-deazaguanine synthase: X874_14600.
7) 7-Carboxy-7-carbaguanine => 7-Cyano-7-carbaguanine. 2 ATP + Ammonia + 7-Carboxy-7-carbaguanine <=> 2 AMP + 2 Diphosphate + 7-Cyano-7-carbaguanine (R09978, EC 6.3.4.20). Catalysed by 7-cyano-7-deazaguanine synthase: X874_14620.
8) 7-Cyano-7-carbaguanine => 7-Aminomethyl-7-carbaguanine. 7-Aminomethyl-7-carbaguanine + 2 NADP+ <=> 7-Cyano-7-carbaguanine + 2 NADPH + 2 H+ (R07605, EC 1.7.1.13). Catalysed by 7-cyano-7-deazaguanine reductase: X874_12610.

Molybdenum cofactor biosynthesis, GTP => molybdenum cofactor (module M00880, complete in this genome):
1) GTP => (8S)-3',8-Cyclo-7,8-dihydroguanosine 5'-triphosphate. GTP + S-Adenosyl-L-methionine + Reduced acceptor <=> (8S)-3',8-Cyclo-7,8-dihydroguanosine 5'-triphosphate + 5'-Deoxyadenosine + L-Methionine + Acceptor (R09394, EC 4.1.99.22). Catalysed by GTP 3',8-cyclase: X874_9960.
2) (8S)-3',8-Cyclo-7,8-dihydroguanosine 5'-triphosphate => Precursor Z. (8S)-3',8-Cyclo-7,8-dihydroguanosine 5'-triphosphate + H2O <=> Precursor Z + Diphosphate (R11372, EC 4.6.1.17). Catalysed by cyclic pyranopterin monophosphate synthase: X874_9980.
3) Precursor Z => Molybdopterin. Precursor Z + 2 Thiocarboxy-[sulfur-carrier protein] <=> Molybdopterin + 2 Sulfur-carrier protein (R09395, EC 2.8.1.12). Catalysed by molybdopterin synthase catalytic subunit: X874_10000.
4) Molybdopterin => Adenylated molybdopterin. ATP + Molybdopterin <=> Diphosphate + Adenylated molybdopterin (R09726, EC 2.7.7.75). Catalysed by molybdopterin adenylyltransferase: X874_18750.
5) Adenylated molybdopterin => Molybdoenzyme molybdenum cofactor. Adenylated molybdopterin + Molybdate <=> Molybdoenzyme molybdenum cofactor + AMP + H2O (R09735, EC 2.10.1.1). Catalysed by molybdopterin molybdotransferase: X874_13360.

Further reactions:
GTP => 2,5-Diamino-6-(5-phospho-D-ribosylamino)pyrimidin-4(3H)-one. GTP + 4 H2O <=> Formate + 2,5-Diamino-6-(5-phospho-D-ribosylamino)pyrimidin-4(3H)-one + 2 Orthophosphate (R00425, EC 3.5.4.25). Catalysed by 3,4-dihydroxy 2-butanone 4-phosphate synthase / GTP cyclohydrolase II: X874_12980.
7,8-Dihydroneopterin 3'-triphosphate => 6-Pyruvoyltetrahydropterin. 7,8-Dihydroneopterin 3'-triphosphate <=> 6-Pyruvoyltetrahydropterin + Triphosphate (R04286, EC 4.2.3.12). Catalysed by 6-pyruvoyltetrahydropterin/6-carboxytetrahydropterin synthase: X874_14610.
7,8-Dihydroneopterin => 7,8-Dihydroxanthopterin. 7,8-Dihydroneopterin + Oxygen <=> 7,8-Dihydroxanthopterin + Formate + Glycolaldehyde (R11037, EC 1.13.11.81). Catalysed by 7,8-dihydroneopterin aldolase/epimerase/oxygenase: X874_13800.
7,8-Dihydroneopterin <=> 7,8-Dihydromonapterin (R11073, EC 5.1.99.8). Catalysed by 7,8-dihydroneopterin aldolase/epimerase/oxygenase: X874_13800.
Dihydrofolate <=> Folate. Dihydrofolate + NAD+ <=> Folate + NADH + H+ (R02235, EC 1.5.1.3). Catalysed by dihydrofolate reductase: X874_8070.
Folate => Tetrahydrofolate. Tetrahydrofolate + 2 NAD+ <=> Folate + 2 NADH + 2 H+ (R00937, EC 1.5.1.3). Catalysed by dihydrofolate reductase: X874_8070.
Tetrahydrofolate <=> THF-L-glutamate. ATP + Tetrahydrofolate + L-Glutamate <=> ADP + Orthophosphate + THF-L-glutamate (R00942, EC 6.3.2.17). Catalysed by dihydrofolate synthase / folylpolyglutamate synthase: X874_10040.
Folate => Tetrahydrofolate. Tetrahydrofolate + 2 NADP+ <=> Folate + 2 NADPH + 2 H+ (R00940, EC 1.5.1.3). Catalysed by dihydrofolate reductase: X874_8070.
Dihydrofolate <=> Folate. Dihydrofolate + NADP+ <=> Folate + NADPH + H+ (R02236, EC 1.5.1.3). Catalysed by dihydrofolate reductase: X874_8070.
7,8-Dihydrobiopterin => Tetrahydrobiopterin. Tetrahydrobiopterin + NADP+ <=> 7,8-Dihydrobiopterin + NADPH + H+ (R11765, EC 1.5.1.3). Catalysed by dihydrofolate reductase: X874_8070.
Molybdoenzyme molybdenum cofactor => Guanylyl molybdenum cofactor. Molybdoenzyme molybdenum cofactor + GTP <=> Guanylyl molybdenum cofactor + Diphosphate (R11581, EC 2.7.7.77). Catalysed by molybdopterin-guanine dinucleotide biosynthesis protein: X874_2840.
Chorismate => 4-Amino-4-deoxychorismate. Chorismate + L-Glutamine <=> 4-Amino-4-deoxychorismate + L-Glutamate (R01716, EC 2.6.1.85). Catalysed by para-aminobenzoate synthetase component II: X874_15390; para-aminobenzoate synthetase component I: X874_15410.
4-Amino-4-deoxychorismate => 4-Aminobenzoate. 4-Amino-4-deoxychorismate <=> 4-Aminobenzoate + Pyruvate (R05553, EC 4.1.3.38). Catalysed by 4-amino-4-deoxychorismate lyase: X874_15420.
THF-polyglutamate <=> THF-polyglutamate. ATP + THF-polyglutamate(n) + L-Glutamate <=> ADP + Orthophosphate + THF-polyglutamate(n+1) (R04241, EC 6.3.2.17). Catalysed by dihydrofolate synthase / folylpolyglutamate synthase: X874_10040.

Compounds on the reference map, across all species:
GTP; Tetrahydrofolate; 5-Phospho-alpha-D-ribose 1-diphosphate; 4-Hydroxybenzoate; Chorismate; Glycolaldehyde; Dihydrobiopterin; Tetrahydrobiopterin; Dihydrofolate; Folate; 4-Aminobenzoate; Sepiapterin; Dihydropteroate; 5,6,7,8-Tetrahydromethanopterin; 6-(Hydroxymethyl)-7,8-dihydropterin; 2,5-Diamino-6-(5-phospho-D-ribosylamino)pyrimidin-4(3H)-one; Pyrimidodiazepine; 7,8-Dihydrobiopterin; THF-polyglutamate; 6-Pyruvoyltetrahydropterin; 6-Lactoyl-5,6,7,8-tetrahydropterin; 6-Hydroxymethyl-7,8-dihydropterin diphosphate; 7,8-Dihydroneopterin; 7,8-Dihydroneopterin 3'-triphosphate; Formamidopyrimidine nucleoside triphosphate; 2,5-Diaminopyrimidine nucleoside triphosphate; Molybdopterin; Dihydroneopterin phosphate; Neopterin; 7,8-Dihydromethanopterin; 2,5-Diamino-6-(5'-triphosphoryl-3',4'-trihydroxy-2'-oxopentyl)-amino-4-oxopyrimidine; Biopterin; THF-L-glutamate; 4-Amino-4-deoxychorismate; 4a-Hydroxytetrahydrobiopterin; 7-Cyano-7-carbaguanine; 7-Aminomethyl-7-carbaguanine; Molybdoenzyme molybdenum cofactor; Precursor Z; Tetrahydrosarcinapterin; Adenylated molybdopterin; Guanylyl molybdenum cofactor; 6-Carboxy-5,6,7,8-tetrahydropterin; 7-Carboxy-7-carbaguanine; L-threo-Tetrahydrobiopterin; 4-(beta-D-Ribofuranosyl)aniline 5'-phosphate; N-[(7,8-Dihydropterin-6-yl)methyl]-4-(beta-D-ribofuranosyl)aniline 5'-phosphate; 7,8-Dihydroneopterin 2'-phosphate; 7,8-Dihydroneopterin 2',3'-cyclic phosphate; 5,6,7,8-Tetrahydromonapterin; 7,8-Dihydromonapterin; 7,8-Dihydroxanthopterin; 7,8-Dihydromonapterin 3'-triphosphate; 4-(beta-D-Ribofuranosyl)phenol 5'-phosphate; (8S)-3',8-Cyclo-7,8-dihydroguanosine 5'-triphosphate; Cytidylyl molybdenum cofactor; Thio-molybdenum cofactor; 6-(1'-Hydroxy-2'-oxopropyl)-tetrahydropterin

Modules complete in this genome:
Tetrahydrofolate biosynthesis, GTP => THF (M00126)
Molybdenum cofactor biosynthesis, GTP => molybdenum cofactor (M00880)
PreQ1 biosynthesis, GTP => 7-Aminomethyl-7-deazaguanine (M00988)

Related pathways:
Purine metabolism; Benzoate degradation; Phenylalanine, tyrosine and tryptophan biosynthesis; One carbon pool by folate; Methane metabolism
